MapMan bin: RNA processing > RNA surveillance > mRNA deadenylation-dependent decay > mRNA deadenylation > poly(A)-specific ribonuclease (PARN)
Species: Musa acuminata
Database: MapMan bin assignment (PLAZA 5.0)
Identifier: 16.4.2.1.1
Parent bin: RNA processing > RNA surveillance > mRNA deadenylation-dependent decay > mRNA deadenylation

Genes assigned to this bin (1):
- Ma03_g10450
